Organism: Micromonas commoda
Source: MapMan bin assignment (PLAZA 5.0)

Genes assigned to this bin (1):
- MCO12G287

MapMan bin: RNA processing > organelle machinery > ribonuclease activities > endoribonuclease (RNase E)
Identifier: 16.11.1.3
Parent bin: RNA processing > organelle machinery > ribonuclease activities
